# Flavin Biosynthesis (SMP0467288, PW486938)

Organism: Roseburia inulinivorans DSM 16841
Category: Metabolite Pathway / Metabolic
Propagated by homology from SMP0001985

## Proteins
GTP cyclohydrolase 1; tRNA-specific adenosine deaminase; Arylsulfatase; UDP-N-acetylmuramoyl-L-alanyl-D-glutamate--2,6-diaminopimelate ligase; Stage 0 sporulation protein A homolog

## Genes in the diagram
ROSEINA2194_04347, folE, tadA, ROSEINA2194_00209, ROSEINA2194_04043, ribF, ROSEINA2194_00656

## Compounds and other labels in the diagram
1-Deoxy-L-glycero-tetrulose 4-phosphate; 2,5-Diamino-6-(5'-phosphoribosylamino)-4-pyrimidineone; 2,5-Diamino-6-hydroxy-4-(5-phosphoribosylamino)pyrimidine; 3,4-Dihydroxy-2-butanone-4-P; 4Fe-4S; 5-Amino-6-(5'-phosphoribitylamino)uracil; 5-Amino-6-(5'-phosphoribosylamino)uracil; 5-Amino-6-ribitylamino uracil; 6,7-Dimethyl-8-(1-D-ribityl)lumazine; Adenosine diphosphate; Adenosine triphosphate; Ammonium; D-Ribulose 5-phosphate; FAD; Flavin Mononucleotide; Formic acid; Guanosine triphosphate; Hydrogen Ion; Magnesium; NADP; NADPH; Phosphate; Phosphotransferase system ; Protein; Pyrophosphate; Riboflavin; Riboflavin reduced; Siroheme; UDP-N-acetylmuramoyl-L-alanyl-D-glutamate--2,6-diaminopimelate ligase; Water

## Summary
The process of flavin biosynthesis starts with GTP being metabolized by interacting with 3 molecules of water through a GTP cyclohydrolase resulting in a release of formic acid, a pyrophosphate, two hydrog ions and 2,5-diamino-6-(5-phospho-D-ribosylamino)pyrimidin-4(3H)-one or 2,5-Diamino-6-hydroxy-4-(5-phosphoribosylamino)pyrimidine. Either of these compounds interacts with a water molecule and a hydrogen ion through a fused diaminohydroxyphosphoribosylaminopyrimidine deaminase / 5-amino-6-(5-phosphoribosylamino)uracil reductase resulting in an ammonium and 5-amino-6-(5-phospho-D-ribosylamino)uracil. This compound then interacts with a hydrogen ion through a NADPH dependent fused diaminohydroxyphosphoribosylaminopyrimidine deaminase / 5-amino-6-(5-phosphoribosylamino)uracil reductase resulting in the release of a NADP and a 5-amino-6-(5-phospho-D-ribitylamino)uracil. This compound then interacts with a water molecule through a 5-amino-6-(5-phospho-D-ribitylamino)uracil phosphatase resulting in a release of a phosphate, and a 5-amino-6-(D-ribitylamino)uracil. D-ribulose 5-phosphate interacts with a3,4-dihydroxy-2-butanone 4-phosphate synthase resulting in the release of formic acid, a hydrogen ion and 1-deoxy-L-glycero-tetrulose 4-phosphate. A 5-amino-6-(D-ribitylamino)uracil and 1-deoxy-L-glycero-tetrulose 4-phosphate interact through a 6,7-dimethyl-8-ribityllumazine synthase resulting in the release of 2 water molecules, a phosphate, a hydrogen ion and a 6,7-dimethyl-8-(1-D-ribityl)lumazine. The latter compound then interacts with a hydrogen ion through a riboflavin synthase resulting in the release of a riboflavin and a 5-amino-6-(d-ribitylamino)uracil. The riboflavin is then phosphorylated through an ATP dependent riboflavin kinase resulting in the release of a ADP, a hydrogen ion and a FLAVIN MONONUCLEOTIDE. The flavin mononucleotide interad with a hydrogen ion and an ATP through the riboflavin kinase resulting in the release of a pyrophosphate and Flavin Adenine dinucleotide. This compound is then exported into the periplasm through a FMN/FAD exporter.